Organism: Tripterygium wilfordii
Source: MapMan bin assignment (PLAZA 5.0)

Genes assigned to this bin (1):
- TWI15G0458

MapMan bin: Protein homeostasis > ubiquitin-proteasome system > ubiquitin-fold protein deconjugation > RUB deconjugation > deneddylase activities > hydrolase (UCH3)
Identifier: 19.2.3.3.2.2
Parent bin: Protein homeostasis > ubiquitin-proteasome system > ubiquitin-fold protein deconjugation > RUB deconjugation > deneddylase activities
